Organism: Rhizobium rosettiformans. Proteins placed by automatic annotation (unreviewed entries).

Sub-pathway: L-seryl-tRNA(Sec) from L-serine and tRNA(Sec)
Step 1 of 1: serine--tRNA ligase (EC 6.1.1.11). Genes: serS (HNR26_002644, A0A7W8HQU2)
  tRNA(Ser) + L-serine + ATP = L-seryl-tRNA(Ser) + AMP + diphosphate + H(+) [RHEA:12292]
  tRNA(Sec) + L-serine + ATP = L-seryl-tRNA(Sec) + AMP + diphosphate + H(+) [RHEA:42580]

Pathway: selenocysteinyl-tRNA(Sec) biosynthesis (aminoacyl-trna biosynthesis) in Rhizobium rosettiformans.
